Organism: Salmonella enterica subsp. enterica serovar Typhimurium str. SL1344. Proteins placed by automatic annotation (unreviewed entries).

Other members. Genes: mdoG (SL1344_1087, A0A0H3NAI9), ydcG (SL1344_1552, A0A0H3NBV2), mdoC (SL1344_1086, A0A0H3NFH9), mdoH (SL1344_1088, A0A0H3NK42)

Pathway: osmoregulated periplasmic glucan (OPG) biosynthesis (glycan metabolism) in Salmonella enterica subsp. enterica serovar Typhimurium str. SL1344.
